L-cysteine biosynthesis in Tupaia belangeri chinensis

Class: Amino-acid biosynthesis. Proteins placed by automatic annotation (unreviewed entries).

Sub-pathway: L-cysteine from L-homocysteine and L-serine
Step 1 of 2: cystathionine beta-synthase (EC 4.2.1.22). Genes: TREES_T100005961 (L8Y230)
  L-homocysteine + L-serine = L,L-cystathionine + H2O [RHEA:10112]

Not placed at a step:
Other members. Genes: TREES_T100006960 (L8Y4V8)
